MapMan bin: Chromatin organisation > nucleosome remodeling > other chromatin remodeling activities
Species: Acer truncatum
Database: MapMan bin assignment (PLAZA 5.0)
Identifier: 12.4.8
Parent bin: Chromatin organisation > nucleosome remodeling
Child terms with annotated genes: Chromatin organisation > nucleosome remodeling > other chromatin remodeling activities > Rad54-like group (2); Chromatin organisation > nucleosome remodeling > other chromatin remodeling activities > SSO1653-like group (6); Chromatin organisation > nucleosome remodeling > other chromatin remodeling activities > Rad5/16-like group (5); Chromatin organisation > nucleosome remodeling > other chromatin remodeling activities > SMARCAL1-like group (2)

Chromatin organisation > nucleosome remodeling > other chromatin remodeling activities > Rad54-like group (2):
Atru.chr2.1068 Atru.chr5.2727

Chromatin organisation > nucleosome remodeling > other chromatin remodeling activities > SSO1653-like group (6):
Atru.chr12.1348 Atru.chr6.2900 Atru.chr2.1616 Atru.chr12.195 Atru.chr4.943 Atru.chr5.1731

Chromatin organisation > nucleosome remodeling > other chromatin remodeling activities > Rad5/16-like group (5):
Atru.chr10.1965, Atru.chr1.1382, Atru.chr11.1258, Atru.chr6.3209, Atru.chr3.3395

Chromatin organisation > nucleosome remodeling > other chromatin remodeling activities > SMARCAL1-like group (2):
- Atru.chr4.3178
- Atru.chr9.282
